MapMan bin: Multi-process regulation > circadian clock system > evening element regulation > Evening Complex (EC)
Species: Chara braunii
Database: MapMan bin assignment (PLAZA 5.0)
Identifier: 27.1.6.3
Parent bin: Multi-process regulation > circadian clock system > evening element regulation
Child terms with annotated genes: Multi-process regulation > circadian clock system > evening element regulation > Evening Complex (EC) > component ELF3 (1); Multi-process regulation > circadian clock system > evening element regulation > Evening Complex (EC) > component ELF4 (1)

Multi-process regulation > circadian clock system > evening element regulation > Evening Complex (EC) > component ELF3 (1):
CBR_g6559

Multi-process regulation > circadian clock system > evening element regulation > Evening Complex (EC) > component ELF4 (1):
CBR_g29546
